# Coagulation factor IX (F9, UniProt Q3UES1)

Organism: Mus musculus
EC: 3.4.21.22

## Function
Factor IX is a vitamin K-dependent plasma protein that participates in the intrinsic pathway of blood coagulation by converting factor X to its active form in the presence of Ca(2+) ions, phospholipids, and factor VIIIa.

## Reactions it takes part in
Coagulation factor IX => Coagulation factor IXa; catalysed by Coagulation factor XIa